Biotin biosynthesis in Nocardia ignorata

Class: Cofactor biosynthesis. Proteins placed by automatic annotation (unreviewed entries).

Sub-pathway: 7,8-diaminononanoate from 8-amino-7-oxononanoate (SAM route)
Step 1 of 1: adenosylmethionine--8-amino-7-oxononanoate transaminase (EC 2.6.1.62). Genes: bioA (DFR75_1203, A0A4R6P1I6)
  (8S)-8-amino-7-oxononanoate + S-adenosyl-L-methionine = S-adenosyl-4-methylsulfanyl-2-oxobutanoate + (7R,8S)-7,8-diammoniononanoate [RHEA:16861]

Sub-pathway: biotin from 7,8-diaminononanoate
Step 1 of 2: dethiobiotin synthase (EC 6.3.3.3). Genes: bioD (DFR75_1201, A0A4R6NWS1)
  (7R,8S)-7,8-diammoniononanoate + CO2 + ATP = (4R,5S)-dethiobiotin + ADP + phosphate + 3 H(+) [RHEA:15805]
Step 2 of 2: biotin synthase (EC 2.8.1.6). Genes: bioB (DFR75_11115, A0A4R6NZK3)
  (4R,5S)-dethiobiotin + (sulfur carrier)-SH + 2 reduced [2Fe-2S]-[ferredoxin] + 2 S-adenosyl-L-methionine = (sulfur carrier)-H + biotin + 2 5'-deoxyadenosine + 2 L-methionine + 2 oxidized [2Fe-2S]-[ferredoxin] [RHEA:22060]
